Pathway: Nucleotide excision repair - Candidatus Nitrososphaera evergladensis
KEGG pathway nev03420
Organism: Candidatus Nitrososphaera evergladensis (Prokaryotes > Archaea > Nitrososphaerota > Nitrososphaera)
Genes are placed on KEGG's reference pathway by orthology. The organism may not use every step.
Class: Genetic Information Processing > Replication and repair

Nucleotide excision repair (NER) is a mechanism to recognize and repair bulky DNA damage caused by compounds, environmental carcinogens, and exposure to UV-light. In humans hereditary defects in the NER pathway are linked to at least three diseases: xeroderma pigmentosum (XP), Cockayne syndrome (CS), and trichothiodystrophy (TTD). The repair of damaged DNA involves at least 30 polypeptides within two different sub-pathways of NER known as transcription-coupled repair (TCR-NER) and global genome repair (GGR-NER). TCR refers to the expedited repair of lesions located in the actively transcribed strand of genes by RNA polymerase II (RNAP II). In GGR-NER the first step of damage recognition involves XPC-hHR23B complex together with XPE complex (in prokaryotes, uvrAB complex). The following steps of GGR-NER and TCR-NER are similar.

Genes
NTE_02484: Excinuclease ABC subunit A [K03701]
NTE_02483: Excinuclease ABC subunit B [K03702]
NTE_02485: Excinuclease ABC subunit C [K03703]
NTE_02193: DNA-directed RNA polymerase, subunit K/omega [K03014]
NTE_01348: ERCC4-type nuclease [K10848; EC 3.1.-.-]
NTE_00934: monomeric archaeal DNA polymerase sliding clamp [K04802]
NTE_02196: ATP-dependent DNA ligase I [K10747; EC 6.5.1.1, 6.5.1.6, 6.5.1.7]
